Organism: Humidesulfovibrio mexicanus. Proteins placed by automatic annotation (unreviewed entries).

Sub-pathway: L-valine from pyruvate
Step 1 of 4: acetolactate synthase (EC 2.2.1.6). Genes: SAMN04488503_0351 (A0A238XQI5), SAMN04488503_0350 (A0A238XRE6), SAMN04488503_0812 (A0A238YBA2), SAMN04488503_0811 (A0A238YC00), SAMN04488503_1250 (A0A238Z693)
  2 pyruvate + H(+) = (2S)-2-acetolactate + CO2 [RHEA:25249]
Step 2 of 4: ketol-acid reductoisomerase (NADP(+)) (EC 1.1.1.86); ketol-acid reductoisomerase [NAD(P)(+)] (EC 1.1.1.383). Genes: ilvC (SAMN04488503_0349, A0A238XSH2)
  (2R)-2,3-dihydroxy-3-methylbutanoate + NADP(+) = (2S)-2-acetolactate + NADPH + H(+) [RHEA:22068]
  (2R,3R)-2,3-dihydroxy-3-methylpentanoate + NADP(+) = (S)-2-ethyl-2-hydroxy-3-oxobutanoate + NADPH + H(+) [RHEA:13493]
Step 3 of 4: dihydroxy-acid dehydratase (EC 4.2.1.9). Genes: ilvD (SAMN04488503_1701, A0A238ZYT7)
  (2R)-2,3-dihydroxy-3-methylbutanoate = 3-methyl-2-oxobutanoate + H2O [RHEA:24809]
  (2R,3R)-2,3-dihydroxy-3-methylpentanoate = (S)-3-methyl-2-oxopentanoate + H2O [RHEA:27694]
Step 4 of 4: branched-chain-amino-acid transaminase (EC 2.6.1.42). Genes: ilvE (SAMN04488503_0444, A0A238XWY3)
  L-isoleucine + 2-oxoglutarate = (S)-3-methyl-2-oxopentanoate + L-glutamate [RHEA:24801]
  L-leucine + 2-oxoglutarate = 4-methyl-2-oxopentanoate + L-glutamate [RHEA:18321]
  L-valine + 2-oxoglutarate = 3-methyl-2-oxobutanoate + L-glutamate [RHEA:24813]

Pathway: L-valine biosynthesis (amino-acid biosynthesis) in Humidesulfovibrio mexicanus.
